Quorum sensing - Kosakonia oryzendophytica
KEGG pathway koo02024
Organism: Kosakonia oryzendophytica (Prokaryotes > Bacteria > Enterobacteria > Kosakonia)
Projected from a reference pathway through KEGG orthologs, so not all of it need apply to this organism.
Only part of this genome's gene assignments is listed here.
Class: Cellular Processes > Cellular community - prokaryotes

Interactions and regulation (reference wiring, genes placed by orthology):
- qseC activates qseB, kdpE and glrR by phosphorylation.
- qseB induces expression of flhD/O9K67_09030 [flhD] and flhC.
- qseE activates glrR by phosphorylation.
- luxS is linked to R-THMF (relation type not given).
- O9K67_11695 [rpfF] is linked to pdeR via cis-2-Dodecenoic acid.
- crp induces expression of zur.

Genes:
- ribA (O9K67_11650): GTP cyclohydrolase II [K01497; EC 3.5.4.25]
- aroF (O9K67_06260): 3-deoxy-7-phosphoheptulonate synthase [K01626; EC 2.5.1.54]
- aroH (O9K67_14365): 3-deoxy-7-phosphoheptulonate synthase [K01626; EC 2.5.1.54]
- aroG (O9K67_17075): 3-deoxy-7-phosphoheptulonate synthase [K01626; EC 2.5.1.54]
- O9K67_18530: pectate lyase [K01728; EC 4.2.2.2]
- fadD (O9K67_10615): long-chain-fatty-acid---CoA ligase [K01897; EC 6.2.1.3]
- livH (O9K67_01750): high-affinity branched-chain amino acid ABC transporter permease LivH [K01997]
- O9K67_01735: branched-chain amino acid ABC transporter substrate-binding protein [K01999]
- O9K67_18290: ABC transporter ATP-binding protein [K02031]
- flhC (O9K67_09905): flagellar transcriptional regulator FlhC [K02402]
- O9K67_09030: flagellar transcriptional regulator FlhD [K02403]
- flhD (O9K67_09900): flagellar transcriptional regulator FlhD [K02403]
- secA (O9K67_20630): preprotein translocase subunit SecA [K03070; EC 7.4.2.8]
- secB (O9K67_00700): preprotein translocase subunit SecB [K03071]
- secE (O9K67_23350): preprotein translocase subunit SecE [K03073]
- secG (O9K67_02965): preprotein translocase subunit SecG [K03075]
- secY (O9K67_02415): preprotein translocase subunit SecY [K03076]
- ffh (O9K67_06075): signal recognition particle subunit SRP54 [K03106; EC 3.6.5.4]
- ftsY (O9K67_01710): fused signal recognition particle receptor [K03110]
- yajC (O9K67_19380): preprotein translocase subunit YajC [K03210]
- yidC (O9K67_24585): YidC/Oxa1 family membrane protein insertase [K03217]
- hfq (O9K67_22330): host factor-I protein [K03666]
- luxS (O9K67_05405): S-ribosylhomocysteine lyase [K07173; EC 4.4.1.21]
- qseC (O9K67_03595): two-component system sensor histidine kinase QseC [K07645; EC 2.7.13.3]
- qseB (O9K67_03600): two-component system response regulator QseB [K07666]
- kdpE (O9K67_17290): two-component system response regulator KdpE [K07667]
- qseE (O9K67_06485): two component system sensor histidine kinase QseE/GlrK [K07711; EC 2.7.13.3]
- glrR (O9K67_06495): two-component system response regulator GlrR [K07715]
- rcsA (O9K67_09550): transcriptional regulator RcsA [K07781]
- sdiA (O9K67_09785): transcriptional regulator SdiA [K07782]
- O9K67_18510: LuxR family transcriptional regulator [K07782]
- lsrF (O9K67_03280): 3-hydroxy-5-phosphonooxypentane-2,4-dione thiolase [K08321; EC 2.3.1.245]
- zur (O9K67_22990): Fur family transcriptional regulator, zinc uptake regulator [K09823]
- oppF (O9K67_11495): oligopeptide transport system ATP-binding protein [K10823]
- crp (O9K67_02125): cAMP-activated global transcriptional regulator CRP [K10914]
- lsrK (O9K67_03275): autoinducer-2 kinase [K11216; EC 2.7.1.189]
- lsrG (O9K67_03285): (4S)-4-hydroxy-5-phosphonooxypentane-2,3-dione isomerase [K11530; EC 5.3.1.32]
- ribD (O9K67_19340): diaminohydroxyphosphoribosylaminopyrimidine deaminase / 5-amino-6-(5-phosphoribosylamino)uracil reductase [K11752; EC 3.5.4.26, 1.1.1.193]
- O9K67_11695: crotonase/enoyl-CoA hydratase family protein [K13816]
- pdeR (O9K67_11700): c-di-GMP phosphodiesterase Gmr [K14051; EC 3.1.4.52]
- oppB (O9K67_11480): oligopeptide transport system permease protein [K15581]
- oppC (O9K67_11485): oligopeptide transport system permease protein [K15582]
